Siroheme biosynthesis in Thiospirillum jenense

Class: Porphyrin-containing compound metabolism. Proteins placed by automatic annotation (unreviewed entries).

Sub-pathway: precorrin-2 from uroporphyrinogen III
Step 1 of 1: uroporphyrinogen-III C-methyltransferase (EC 2.1.1.107); sirohydrochlorin ferrochelatase (EC 4.99.1.4); precorrin-2 dehydrogenase (EC 1.3.1.76). Genes: cobA (HUK38_03745, A0A839H694)
  uroporphyrinogen III + 2 S-adenosyl-L-methionine = precorrin-2 + 2 S-adenosyl-L-homocysteine + H(+) [RHEA:32459]
  siroheme + 2 H(+) = sirohydrochlorin + Fe(2+) [RHEA:24360]
  precorrin-2 + NAD(+) = sirohydrochlorin + NADH + 2 H(+) [RHEA:15613]
